DTDP-L-rhamnose biosynthesis in Cryobacterium gelidum

Class: Carbohydrate biosynthesis. Proteins placed by automatic annotation (unreviewed entries).

Other members. Genes: rfbD (E3T50_06575, A0A4R9AW77)
